Thiamine diphosphate biosynthesis in Pseudomonas agarici

Class: Cofactor biosynthesis. Proteins placed by automatic annotation (unreviewed entries).

Sub-pathway: thiamine phosphate from 4-amino-2-methyl-5-diphosphomethylpyrimidine and 4-methyl-5-(2-phosphoethyl)-thiazole
Step 1 of 1: thiamine phosphate synthase (EC 2.5.1.3). Genes: thiE (AWM79_07450, A0A0X1SZ99)
  2-[(2R,5Z)-2-carboxy-4-methylthiazol-5(2H)-ylidene]ethyl phosphate + 4-amino-2-methyl-5-(diphosphooxymethyl)pyrimidine + 2 H(+) = thiamine phosphate + CO2 + diphosphate [RHEA:47844]
  2-(2-carboxy-4-methylthiazol-5-yl)ethyl phosphate + 4-amino-2-methyl-5-(diphosphooxymethyl)pyrimidine + 2 H(+) = thiamine phosphate + CO2 + diphosphate [RHEA:47848]
  4-methyl-5-(2-phosphooxyethyl)-thiazole + 4-amino-2-methyl-5-(diphosphooxymethyl)pyrimidine + H(+) = thiamine phosphate + diphosphate [RHEA:22328]

Sub-pathway: thiamine diphosphate from thiamine phosphate
Step 1 of 1: thiamine-phosphate kinase (EC 2.7.4.16). Genes: thiL (AWM79_01315, A0A0X1SWC0)
  thiamine phosphate + ATP = thiamine diphosphate + ADP [RHEA:15913]

Not placed at a step:
Member: tRNA uracil 4-sulfurtransferase (EC 2.8.1.4). Genes: thiI (AWM79_15020, A0A0X1T3E9)
  [ThiI sulfur-carrier protein]-S-sulfanyl-L-cysteine + a uridine in tRNA + 2 reduced [2Fe-2S]-[ferredoxin] + ATP + H(+) = [ThiI sulfur-carrier protein]-L-cysteine + a 4-thiouridine in tRNA + 2 oxidized [2Fe-2S]-[ferredoxin] + AMP + diphosphate [RHEA:24176]
  [ThiS sulfur-carrier protein]-C-terminal Gly-Gly-AMP + S-sulfanyl-L-cysteinyl-[cysteine desulfurase] + AH2 = [ThiS sulfur-carrier protein]-C-terminal-Gly-aminoethanethioate + L-cysteinyl-[cysteine desulfurase] + A + AMP + 2 H(+) [RHEA:43340]
Member: phosphomethylpyrimidine synthase (EC 4.1.99.17). Genes: thiC (AWM79_19780, A0A0X1T5S7)
  5-amino-1-(5-phospho-beta-D-ribosyl)imidazole + S-adenosyl-L-methionine = 4-amino-2-methyl-5-(phosphooxymethyl)pyrimidine + CO + 5'-deoxyadenosine + formate + L-methionine + 3 H(+) [RHEA:24840]
Member: thiazole synthase (EC 2.8.1.10). Genes: thiG (AWM79_01690, A0A0X1SVX9)
  [ThiS sulfur-carrier protein]-C-terminal-Gly-aminoethanethioate + 2-iminoacetate + 1-deoxy-D-xylulose 5-phosphate = [ThiS sulfur-carrier protein]-C-terminal Gly-Gly + 2-[(2R,5Z)-2-carboxy-4-methylthiazol-5(2H)-ylidene]ethyl phosphate + 2 H2O + H(+) [RHEA:26297]
Other members. Genes: AWM79_07455 (A0A0X1SZA7), AWM79_22690 (A0A0X1T7A1)
